# Naphthalene degradation - Zobellia galactanivorans
KEGG pathway zga00626
Organism: Zobellia galactanivorans (Prokaryotes > Bacteria > Bacteroidota > Zobellia)
The steps and any description are KEGG's general ones. This genome's genes are matched to them by orthology.
Class: Metabolism > Xenobiotics biodegradation and metabolism

## Reactions
- 1-Hydroxymethylnaphthalene => 1-Naphthaldehyde. 1-Hydroxymethylnaphthalene + NAD+ <=> 1-Naphthaldehyde + NADH + H+ (R06917, EC 1.1.1.1). Catalysed by S-(hydroxymethyl)glutathione dehydrogenase / alcohol dehydrogenase: adhI (ZOBELLIA_4674).
- (2-Naphthyl)methanol => 2-Naphthaldehyde. (2-Naphthyl)methanol + NAD+ <=> 2-Naphthaldehyde + NADH + H+ (R06927, EC 1.1.1.1). Catalysed by S-(hydroxymethyl)glutathione dehydrogenase / alcohol dehydrogenase: adhI.
